Organism: Raoultibacter timonensis CE91-St30, genome GCF_022845715.1 (Actinomycetota); 4 of 10 orthologous groups of one pathway present.

- PorA, Pyruvate:ferredoxin oxidoreductase or related 2-oxoacid:ferredoxin oxidoreductase, alpha subunit (COG0674; EC 1.2.7.1): MWL89_RS08875 (WP_102378022.1, 354 aa), MWL89_RS10620 (WP_244385993.1, 1184 aa)
- PorB, Pyruvate:ferredoxin oxidoreductase or related 2-oxoacid:ferredoxin oxidoreductase, beta subunit (COG1013; EC 1.2.7.1): MWL89_RS08870 (WP_102378023.1, 275 aa), MWL89_RS10620 (WP_244385993.1, 1184 aa)
- PorG, Pyruvate:ferredoxin oxidoreductase or related 2-oxoacid:ferredoxin oxidoreductase, gamma subunit (COG1014; EC 1.2.7.1): MWL89_RS00585 (WP_244411324.1, 198 aa), MWL89_RS08305 (WP_244385688.1, 199 aa), MWL89_RS08865 (WP_244385766.1, 178 aa), MWL89_RS10620 (WP_244385993.1, 1184 aa)
- PorD, Pyruvate:ferredoxin oxidoreductase or related 2-oxoacid:ferredoxin oxidoreductase, delta subunit (COG1144; EC 1.2.7.1): MWL89_RS10620 (WP_244385993.1, 1184 aa)
Not found in this genome: AcoB (COG0022), AceF (COG0508), AcoA (COG1071), PflD (COG1882), AceE (COG2609), PDC1 (COG3961)

Pathway or system: Pyruvate oxidation.
